One subsystem of EMBL GEMs Lactobacillus nagelii DSM 13675, a genome-scale metabolic model of Lactobacillus nagelii DSM 13675: 19 reactions and 15 genes.
The model file names no subsystems; reactions are grouped by the subsystem or pathway that their identifiers have in BiGG, VMH, KEGG or MetaCyc, so a group may be only a fragment of its pathway.

1. 4-aminobutyrate transaminase, EC 2.6.1.19
   4-Aminobutanoate + 2-Oxoglutarate => L-Glutamate + Succinic semialdehyde  (cytosol)
   Genes: WP_083478574.1

2. N-acetylglutamate synthase, EC 2.3.1.1
   Acetyl-CoA + L-Glutamate => N-Acetyl-L-glutamate + CoA + H+  (cytosol)
   Genes: argJ

3. Acetylglutamate kinase, EC 2.7.2.8
   N-Acetyl-L-glutamate + ATP => N-Acetyl-L-glutamyl 5-phosphate + ADP  (cytosol)
   Genes: argB

4. N-acetyl-g-glutamyl-phosphate reductase, EC 1.2.1.38
   N-Acetyl-L-glutamate 5-semialdehyde + NADP+ + Phosphate <=> N-Acetyl-L-glutamyl 5-phosphate + H+ + NADPH  (cytosol)
   Genes: argC

5. Acetylornithine transaminase, EC 2.6.1.11
   N2-Acetyl-L-ornithine + 2-Oxoglutarate <=> N-Acetyl-L-glutamate 5-semialdehyde + L-Glutamate  (cytosol)
   Genes: G6O73_RS10965

6. N-acetylornithine deacetylase
   N-Acetyl-L-glutamate 5-semialdehyde + H2O => Acetate + L-Glutamate 5-semialdehyde  (cytosol)

7. L-glutamate 5-semialdehyde dehydratase (spontaneous)
   L-Glutamate 5-semialdehyde => 1-Pyrroline-5-carboxylate + H+ + H2O  (cytosol)
   Genes: none (spontaneous)

8. Pyrroline-5-carboxylate reductase, EC 1.5.1.2
   1-Pyrroline-5-carboxylate + 2 H+ + NADPH => NADP+ + L-Proline  (cytosol)
   Genes: proC

9. Pyrroline-5-carboxylate reductase(nadh), EC 1.5.99.8
   1-Pyrroline-5-carboxylate + 2 H+ + NADH => NAD+ + L-Proline  (cytosol)
   Genes: proC

10. Glutamate 5-kinase, EC 2.7.2.11
   ATP + L-Glutamate => ADP + L-Glutamate 5-phosphate  (cytosol)
   Genes: proB

11. Glutamate-5-semialdehyde dehydrogenase, EC 1.2.1.41
   L-Glutamate 5-phosphate + H+ + NADPH => L-Glutamate 5-semialdehyde + NADP+ + Phosphate  (cytosol)
   Genes: G6O73_RS09375

12. Succinate-semialdehyde dehydrogenase (NAD), EC 1.2.1.24
   H2O + NAD+ + Succinic semialdehyde => 2 H+ + NADH + Succinate  (cytosol)
   Genes: G6O73_RS09685

13. Succinate-semialdehyde dehydrogenase (NADP), EC 1.2.1.79
   H2O + NADP+ + Succinic semialdehyde => 2 H+ + NADPH + Succinate  (cytosol)
   Genes: G6O73_RS09685

14. Carbamoyl-phosphate synthase (glutamine-hydrolysing), EC 6.3.5.5
   2 ATP + L-Glutamine + H2O + Bicarbonate => 2 ADP + Carbamoyl phosphate + L-Glutamate + 2 H+ + Phosphate  (cytosol)
   Genes: G6O73_RS05710 and carB

15. Ornithine carbamoyltransferase, EC 2.1.3.3
   Carbamoyl phosphate + Ornithine <=> L-Citrulline + H+ + Phosphate  (cytosol)
   Genes: argF or argF

16. Argininosuccinate synthase, EC 6.3.4.5
   L-Aspartate + ATP + L-Citrulline => AMP + N(omega)-(L-Arginino)succinate + H+ + Diphosphate  (cytosol)
   Genes: G6O73_RS08300

17. Argininosuccinate lyase, EC 4.3.2.1
   N(omega)-(L-Arginino)succinate <=> L-Arginine + Fumarate  (cytosol)
   Genes: argH

18. Ornithine Decarboxylase, EC 4.1.1.17
   H+ + Ornithine => CO2 + Putrescine  (cytosol)
   Genes: G6O73_RS09910

19. Putrescine Transaminase, EC 2.6.1.82
   2-Oxoglutarate + Putrescine => 4-Aminobutanal + L-Glutamate  (cytosol)

Genes: WP_083478574.1, argB, argJ, G6O73_RS10965, argC, argH, G6O73_RS08300, G6O73_RS05710, carB, G6O73_RS09375, proB, argF, G6O73_RS09910, proC, G6O73_RS09685

Subsystem: Arginine and proline metabolism